A KEGG organism pathway
Organism: Kosakonia oryzendophytica (Prokaryotes > Bacteria > Enterobacteria > Kosakonia)
Projected from a reference pathway through KEGG orthologs, so not all of it need apply to this organism.
Only part of this genome's gene assignments is listed here.

[Interactions and regulation (reference wiring, genes placed by orthology)]
cheA activates cheY, O9K67_09945 [cheB] and O9K67_07845 [cheV] by phosphorylation.
O9K67_09945 [cheB] activates and inhibits tsr group (tsr, tar, O9K67_03700 [mcp], O9K67_04315 [mcp], O9K67_05515 [mcp], O9K67_07135 [mcp], O9K67_07325 [mcp], O9K67_09040 [mcp], O9K67_11200 [mcp], O9K67_11325 [mcp], O9K67_13065 [mcp], O9K67_14815 [mcp], O9K67_18265 [mcp], O9K67_18395 [mcp], O9K67_18540 [mcp], O9K67_22225 [mcp], O9K67_13125 [tsr], O9K67_18230 [tsr], O9K67_22055 [tsr], O9K67_22150 [tsr], O9K67_03300 [tar], O9K67_12270 [tar], O9K67_13595 [tar], O9K67_17665 [tar], O9K67_09035 [trg], O9K67_12005 [trg]) and O9K67_03295 [aer]/O9K67_12550 [aer]/O9K67_14770 [aer] by demethylation.
O9K67_03295 [aer]/O9K67_12550 [aer]/O9K67_14770 [aer] activates the complex of cheW + cheA.
tsr group activates the complex of cheW + cheA.
cheY acts indirectly on the complex of fliN + fliM + fliG.
cheY dissociates from O9K67_00860 [cheC].
The complex of fliN + fliM + fliG acts indirectly on the complex of motA + motB.
cheR activates and inhibits tsr group and O9K67_03295 [aer]/O9K67_12550 [aer]/O9K67_14770 [aer] by methylation.
cheZ inhibits cheY by dephosphorylation.
fliN inhibits cheY by dephosphorylation.
Maltose activates malE.
malE activates tar group (tar, O9K67_03300 [tar], O9K67_12270 [tar], O9K67_13595 [tar], O9K67_17665 [tar]).
tar group activates the complex of cheW + cheA.
D-Ribose activates rbsB.
rbsB activates O9K67_09035 [trg]/O9K67_12005 [trg].
O9K67_09035 [trg]/O9K67_12005 [trg] activates the complex of cheW + cheA.
D-Galactose activates mglB.
mglB activates O9K67_09035 [trg]/O9K67_12005 [trg].
Dipeptide activates O9K67_12235 [dppA].
Serine activates O9K67_13125 [tsr] group (tsr, O9K67_13125 [tsr], O9K67_18230 [tsr], O9K67_22055 [tsr], O9K67_22150 [tsr]).
O9K67_13125 [tsr] group activates the complex of cheW + cheA.
L-Aspartate activates tar group.

[Genes]
cheR (O9K67_09940): protein-glutamate O-methyltransferase CheR [K00575; EC 2.1.1.80]
fliG (O9K67_09610): flagellar motor switch protein FliG [K02410]
fliM (O9K67_09580): flagellar motor switch protein FliM [K02416]
fliN (O9K67_09575): flagellar motor switch protein FliN [K02417]
motA (O9K67_09910): flagellar motor stator protein MotA [K02556]
motB (O9K67_09915): chemotaxis protein MotB [K02557]
O9K67_03700: methyl-accepting chemotaxis protein [K03406]
O9K67_04315: methyl-accepting chemotaxis protein [K03406]
O9K67_05515: methyl-accepting chemotaxis protein [K03406]
O9K67_07135: nitrate- and nitrite sensing domain-containing protein [K03406]
O9K67_07325: methyl-accepting chemotaxis protein [K03406]
O9K67_09040: methyl-accepting chemotaxis protein [K03406]
O9K67_11200: methyl-accepting chemotaxis protein [K03406]
O9K67_11325: methyl-accepting chemotaxis protein [K03406]
O9K67_13065: methyl-accepting chemotaxis protein [K03406]
O9K67_14815: methyl-accepting chemotaxis protein [K03406]
O9K67_18265: methyl-accepting chemotaxis protein [K03406]
O9K67_18395: methyl-accepting chemotaxis protein [K03406]
O9K67_18540: methyl-accepting chemotaxis protein [K03406]
O9K67_22225: Cache 3/Cache 2 fusion domain-containing protein [K03406]
cheA (O9K67_09920): chemotaxis protein CheA [K03407; EC 2.7.13.3]
cheW (O9K67_09925): chemotaxis protein CheW [K03408]
O9K67_00860: chemotaxis protein CheC [K03410]
O9K67_09945: chemotaxis response regulator protein-glutamate methylesterase [K03412; EC 3.1.1.61, 3.5.1.44]
cheY (O9K67_09950): chemotaxis response regulator CheY [K03413]
cheZ (O9K67_09955): chemotaxis protein CheZ [K03414]
O9K67_07845: chemotaxis protein [K03415]
O9K67_03295: methyl-accepting chemotaxis protein [K03776]
O9K67_12550: PAS domain-containing methyl-accepting chemotaxis protein [K03776]
O9K67_14770: methyl-accepting chemotaxis protein [K03776]
O9K67_13125: methyl-accepting chemotaxis protein [K05874]
O9K67_18230: methyl-accepting chemotaxis protein [K05874]
tsr (O9K67_21280): methyl-accepting chemotaxis protein [K05874]
O9K67_22055: methyl-accepting chemotaxis protein [K05874]
O9K67_22150: methyl-accepting chemotaxis protein [K05874]
O9K67_03300: methyl-accepting chemotaxis protein [K05875]
tar (O9K67_09935): methyl-accepting chemotaxis protein II [K05875]
O9K67_12270: methyl-accepting chemotaxis protein [K05875]
O9K67_13595: methyl-accepting chemotaxis protein [K05875]
O9K67_17665: methyl-accepting chemotaxis protein [K05875]
O9K67_09035: methyl-accepting chemotaxis protein [K05876]
O9K67_12005: methyl-accepting chemotaxis protein [K05876]
malE (O9K67_23045): maltose/maltodextrin transport system substrate-binding protein [K10108]
rbsB (O9K67_24385): ribose ABC transporter substrate-binding protein RbsB [K10439]
mglB (O9K67_08225): methyl-galactoside transport system substrate-binding protein [K10540]
O9K67_12235: ABC transporter substrate-binding protein [K12368]

The pathway described above: Bacterial chemotaxis - Kosakonia oryzendophytica
KEGG pathway koo02030
Class: Cellular Processes > Cell motility

Chemotaxis is the process by which cells sense chemical gradients in their environment and then move towards more favorable conditions. In chemotaxis, events at the receptors control autophosphorylation of the CheA histidine kinase, and the phosphohistidine is the substrate for the response regulator CheY, which catalyzes the transfer of the phosphoryl group to a conserved aspartate. The resulting CheY-P can interact with the switch mechanism in the motor. This interaction causes a change in behavior, such as in direction or speed of rotation of flagella.
